Chloroalkane and chloroalkene degradation - Thermaerobacillus caldiproteolyticus
KEGG pathway acai00625
Organism: Thermaerobacillus caldiproteolyticus (Prokaryotes > Bacteria > Bacilli > Thermaerobacillus)
Genes are placed on KEGG's reference pathway by orthology. The organism may not use every step.
Class: Metabolism > Xenobiotics biodegradation and metabolism

Reactions
Chloroacetaldehyde => Chloroacetic acid. Chloroacetaldehyde + NAD+ + H2O <=> Chloroacetic acid + NADH + H+ (R05286, EC 1.2.1.3). Catalysed by aldehyde dehydrogenase (NAD+): ISX45_07470, ISX45_08275.
trans-3-Chloro-2-propene-1-ol => trans-3-Chloroallyl aldehyde. trans-3-Chloro-2-propene-1-ol + NAD+ <=> trans-3-Chloroallyl aldehyde + NADH + H+ (R05233, EC 1.1.1.1). Catalysed by S-(hydroxymethyl)glutathione dehydrogenase / alcohol dehydrogenase: ISX45_01955; acetaldehyde dehydrogenase / alcohol dehydrogenase: adhE (ISX45_15365); alcohol dehydrogenase, propanol-preferring: adhP (ISX45_14985).
trans-3-Chloroallyl aldehyde => trans-3-Chloroacrylic acid. trans-3-Chloroallyl aldehyde + H2O <=> trans-3-Chloroacrylic acid + 2 H+ (R05237, EC 1.2.1.3). Catalysed by aldehyde dehydrogenase (NAD+): ISX45_07470, ISX45_08275.
cis-3-Chloro-2-propene-1-ol => cis-3-Chloroallyl aldehyde. cis-3-Chloro-2-propene-1-ol + NAD+ <=> cis-3-Chloroallyl aldehyde + NADH + H+ (R05234, EC 1.1.1.1). Catalysed by S-(hydroxymethyl)glutathione dehydrogenase / alcohol dehydrogenase: ISX45_01955; acetaldehyde dehydrogenase / alcohol dehydrogenase: adhE; alcohol dehydrogenase, propanol-preferring: adhP.
cis-3-Chloroallyl aldehyde => cis-3-Chloroacrylic acid. cis-3-Chloroallyl aldehyde + H2O <=> cis-3-Chloroacrylic acid + 2 H+ (R05238, EC 1.2.1.3). Catalysed by aldehyde dehydrogenase (NAD+): ISX45_07470, ISX45_08275.
